Organism: Cereibacter sphaeroides KD131 KCTC 12085, genome GCF_000021005.1 (Alphaproteobacteria); 15 of 15 orthologous groups of one pathway present.

- AccA, Acetyl-CoA carboxylase alpha subunit (COG0825; EC 6.4.1.2): RSKD131_RS00365 (WP_041669056.1, 319 aa)
- AccB, Biotin carboxyl carrier protein (COG0511): RSKD131_RS07380 (WP_009566260.1, 164 aa)
- AccC, Biotin carboxylase (COG0439; EC 6.3.4.14): RSKD131_RS07385 (WP_002720336.1, 448 aa)
- AccD, Acetyl-CoA carboxylase beta subunit (COG0777; EC 6.4.1.2): RSKD131_RS11145 (WP_002721171.1, 317 aa)
- FabD, Malonyl CoA-acyl carrier protein transacylase (COG0331; EC 2.3.1.39): RSKD131_RS04810 (WP_041669378.1, 310 aa), RSKD131_RS13085 (WP_015921598.1, 344 aa)
- FabH, 3-oxoacyl-[acyl-carrier-protein] synthase III (COG0332; EC 2.3.1.41;EC 2.3.1.180): RSKD131_RS04465 (WP_011337607.1, 323 aa)
- FabG, 3-oxoacyl-[acyl-carrier-protein] reductase (COG1028; EC 1.1.1.100): RSKD131_RS01635 (WP_012643638.1, 259 aa), RSKD131_RS02260 (WP_012643742.1, 254 aa), RSKD131_RS03250 (WP_012643878.1, 254 aa), RSKD131_RS03285 (WP_012643884.1, 248 aa), RSKD131_RS03745 (WP_012643959.1, 245 aa), RSKD131_RS04100 (WP_012643996.1, 259 aa), RSKD131_RS05300 (WP_002719947.1, 257 aa), RSKD131_RS06795 (WP_015920723.1, 256 aa), RSKD131_RS07305 (WP_009566244.1, 246 aa), RSKD131_RS08765 (WP_015920989.1, 241 aa), RSKD131_RS09510 (WP_041669679.1, 268 aa), RSKD131_RS09890 (WP_002720866.1, 269 aa), RSKD131_RS10215 (WP_002720931.1, 240 aa), RSKD131_RS11095 (WP_015921323.1, 285 aa), RSKD131_RS11950 (WP_015921432.1, 246 aa), RSKD131_RS11990 (WP_041669791.1, 257 aa), RSKD131_RS13465 (WP_015921651.1, 260 aa), RSKD131_RS15490 (WP_009561188.1, 252 aa), RSKD131_RS15590 (WP_009561209.1, 245 aa), RSKD131_RS15760 (WP_011339011.1, 231 aa), RSKD131_RS16340 (WP_012640958.1, 253 aa), RSKD131_RS16960 (WP_041670413.1, 225 aa), RSKD131_RS17445 (WP_012641141.1, 217 aa), RSKD131_RS17525 (WP_012641151.1, 261 aa), RSKD131_RS20310 (WP_015923137.1, 242 aa), RSKD131_RS20610 (WP_015923186.1, 255 aa), RSKD131_RS20795 (WP_009563491.1, 256 aa), RSKD131_RS20915 (WP_041670734.1, 251 aa), RSKD131_RS20930 (WP_041670737.1, 287 aa), RSKD131_RS20945 (WP_011331314.1, 247 aa), RSKD131_RS20960 (WP_041670989.1, 254 aa), RSKD131_RS21595 (WP_012643424.1, 263 aa), RSKD131_RS21640 (WP_012643430.1, 251 aa), RSKD131_RS22685 (WP_235842736.1, 119 aa)
- FabA, 3-hydroxymyristoyl/3-hydroxydecanoyl-[acyl carrier protein] dehydratase (COG0764; EC 4.2.1.59): RSKD131_RS04960 (WP_015920466.1, 155 aa), RSKD131_RS16315 (WP_002723732.1, 169 aa)
- FabI, Enoyl-[acyl-carrier-protein] reductase (COG0623; EC 1.3.1.9): RSKD131_RS03220 (WP_002719509.1, 274 aa), RSKD131_RS12895 (WP_015921574.1, 252 aa), RSKD131_RS16305 (WP_002723727.1, 262 aa)
- FabB, 3-oxoacyl-[acyl-carrier-protein] synthase (COG0304; EC 2.3.1.41): RSKD131_RS03755 (WP_002719617.1, 420 aa), RSKD131_RS05215 (WP_041669411.1, 402 aa), RSKD131_RS16310 (WP_012640953.1, 409 aa), RSKD131_RS17665 (WP_012641170.1, 363 aa)
- PaaJ, Acetyl-CoA acetyltransferase (COG0183; EC 2.3.1.9): RSKD131_RS02460 (WP_012643771.1, 403 aa), RSKD131_RS10210 (WP_009561775.1, 391 aa), RSKD131_RS13390 (WP_041669878.1, 389 aa), RSKD131_RS16345 (WP_012640959.1, 386 aa), RSKD131_RS18000 (WP_012641226.1, 399 aa)
- FadB, 3-hydroxyacyl-CoA dehydrogenase (COG1250; EC 1.1.1.35): RSKD131_RS02455 (WP_012643770.1, 733 aa), RSKD131_RS15035 (WP_002722439.1, 291 aa), RSKD131_RS15135 (WP_011842533.1, 294 aa), RSKD131_RS17995 (WP_012641225.1, 655 aa), RSKD131_RS21605 (WP_041671047.1, 311 aa)
- CaiD, Enoyl-CoA hydratase/carnithine racemase (COG1024; EC 4.2.1.17;EC 4.2.1.149): RSKD131_RS02455 (WP_012643770.1, 733 aa), RSKD131_RS03980 (WP_012643987.1, 262 aa), RSKD131_RS04570 (WP_015920413.1, 258 aa), RSKD131_RS07205 (WP_015920776.1, 343 aa), RSKD131_RS11065 (WP_015921318.1, 206 aa), RSKD131_RS13325 (WP_002721912.1, 258 aa), RSKD131_RS15375 (WP_012640811.1, 261 aa), RSKD131_RS17995 (WP_012641225.1, 655 aa), RSKD131_RS20345 (WP_011842447.1, 257 aa), RSKD131_RS20350 (WP_015923143.1, 237 aa), RSKD131_RS20830 (WP_011842519.1, 269 aa)
- CaiA, Acyl-CoA dehydrogenase (COG1960; EC 1.3.99.-): RSKD131_RS02470 (WP_012643773.1, 591 aa), RSKD131_RS03955 (WP_012643984.1, 385 aa), RSKD131_RS07210 (WP_015920777.1, 379 aa), RSKD131_RS10195 (WP_015921190.1, 562 aa), RSKD131_RS13095 (WP_015921600.1, 403 aa), RSKD131_RS14990 (WP_049763979.1, 555 aa), RSKD131_RS16335 (WP_012640957.1, 377 aa), RSKD131_RS20955 (WP_002725028.1, 397 aa)
- AcpP, Acyl carrier protein (COG0236): RSKD131_RS03750 (WP_002719616.1, 77 aa), RSKD131_RS05210 (WP_041669409.1, 88 aa), RSKD131_RS14260 (WP_002722256.1, 81 aa)

Pathway or system: Fatty acids biosynthesis.
